Protein homeostasis > ubiquitin-proteasome system > ubiquitin-fold protein conjugation > Cullin-based ubiquitylation complexes > CUL4-DDB1 E3 ubiquitin ligase complexes > scaffold component CUL4
Salvia bowleyana, MapMan bin assignment (PLAZA 5.0)

Identifier: 19.2.2.8.3.1
Parent bin: Protein homeostasis > ubiquitin-proteasome system > ubiquitin-fold protein conjugation > Cullin-based ubiquitylation complexes > CUL4-DDB1 E3 ubiquitin ligase complexes

Genes assigned to this bin (1):
- SalBow7G1096
